# Mycolic acid biosynthesis - Pseudomonas umsongensis
KEGG pathway pum00074
Organism: Pseudomonas umsongensis (Prokaryotes > Bacteria > other Gammaproteobacteria > Pseudomonas)
Projected from a reference pathway through KEGG orthologs, so not all of it need apply to this organism.
Only part of this genome's gene assignments is listed here.
Class: Metabolism > Lipid metabolism

## Reactions
- Malonyl-CoA + Acyl-carrier protein => Malonyl-[acyl-carrier protein]. Malonyl-CoA + Acyl-carrier protein <=> CoA + Malonyl-[acyl-carrier protein] (R01626, EC 2.3.1.39). Catalysed by [acyl-carrier-protein] S-malonyltransferase: fabD (HGP31_23935).
- Apo-[acyl-carrier protein] => Acyl-carrier protein. CoA + Apo-[acyl-carrier protein] <=> Adenosine 3',5'-bisphosphate + Acyl-carrier protein (R01625, EC 2.7.8.7). Catalysed by enterobactin synthetase component D / holo-[acyl-carrier protein] synthase: HGP31_24520.
